Organism: Sphingomonas populi. Proteins placed by automatic annotation (unreviewed entries).

Sub-pathway: L-valine from pyruvate
Step 1 of 4: acetolactate synthase (EC 2.2.1.6). Genes: EWE75_01090 (A0A4Q6Y0W3), ilvN (EWE75_01095, A0A4Q6Y2G8)
  2 pyruvate + H(+) = (2S)-2-acetolactate + CO2 [RHEA:25249]
Step 2 of 4: ketol-acid reductoisomerase (NADP(+)) (EC 1.1.1.86); ketol-acid reductoisomerase [NAD(P)(+)] (EC 1.1.1.383). Genes: ilvC (EWE75_01100, A0A4Q6Y7W6)
  (2R)-2,3-dihydroxy-3-methylbutanoate + NADP(+) = (2S)-2-acetolactate + NADPH + H(+) [RHEA:22068]
  (2R,3R)-2,3-dihydroxy-3-methylpentanoate + NADP(+) = (S)-2-ethyl-2-hydroxy-3-oxobutanoate + NADPH + H(+) [RHEA:13493]
Step 3 of 4: dihydroxy-acid dehydratase (EC 4.2.1.9). Genes: ilvD (EWE75_02230, A0A4Q6Y0U7)
  (2R)-2,3-dihydroxy-3-methylbutanoate = 3-methyl-2-oxobutanoate + H2O [RHEA:24809]
  (2R,3R)-2,3-dihydroxy-3-methylpentanoate = (S)-3-methyl-2-oxopentanoate + H2O [RHEA:27694]
Step 4 of 4: branched-chain-amino-acid transaminase (EC 2.6.1.42). Genes: EWE75_14205 (A0A4Q6Y0T7)
  L-valine + 2-oxoglutarate = 3-methyl-2-oxobutanoate + L-glutamate [RHEA:24813]
  L-leucine + 2-oxoglutarate = 4-methyl-2-oxopentanoate + L-glutamate [RHEA:18321]
  L-isoleucine + 2-oxoglutarate = (S)-3-methyl-2-oxopentanoate + L-glutamate [RHEA:24801]

Pathway: L-valine biosynthesis (amino-acid biosynthesis) in Sphingomonas populi.
